Cobalamine/B12 biosynthesis in Pseudothermotoga lettingae TMO

Genome GCF_000017865.1 (Thermotogota); 5 of 24 orthologous groups present.

- BtuR, ATP:corrinoid adenosyltransferase (COG2109; EC 2.5.1.17): TLET_RS06360 (WP_012003278.1, 169 aa)
- CbiB, Cobalamin biosynthesis protein CobD/CbiB (COG1270; EC 6.3.1.10): TLET_RS06350 (WP_228368999.1, 298 aa)
- CobU, Adenosyl cobinamide kinase/adenosyl cobinamide phosphate guanylyltransferase (COG2087; EC 2.7.7.62;EC 2.7.1.156): TLET_RS06335 (WP_012003273.1, 168 aa)
- CobS, Cobalamin synthase CobS (adenosylcobinamide-GDP ribazoletransferase) (COG0368; EC 2.7.8.26): TLET_RS06345 (WP_012003275.1, 237 aa)
- CobT, NaMN:DMB phosphoribosyltransferase (COG2038; EC 2.4.2.21): TLET_RS06330 (WP_012003272.1, 347 aa)
Not found in this genome: CysG (COG0007), CobF (COG2243), CobJ (COG1010), CobM (COG2875), CobK (COG2099), CobL (COG2241), CobL (COG2242), CobH (COG2082), CobB (COG1797), CobN (COG1429), CobT2 (COG4547), PduO (COG2096), CobQ (COG1492), CobY (COG2266), CbiK (COG4822), SirB (COG2138), CbiG (COG2073), CbiD (COG1903), CbiZ (COG1865)
